Organism: Enhydra lutris kenyoni. Proteins placed by automatic annotation (unreviewed entries).

Sub-pathway: 5-aminolevulinate from glycine
Step 1 of 1: 5-aminolevulinate synthase (EC 2.3.1.37). Genes: LOC111139789 (A0A2Y9II08), LOC111143821 (A0A2Y9IXW0)
  succinyl-CoA + glycine + H(+) = 5-aminolevulinate + CO2 + CoA [RHEA:12921]

Sub-pathway: coproporphyrinogen-III from 5-aminolevulinate
Step 1 of 4: porphobilinogen synthase (EC 4.2.1.24). Genes: LOC111146046 (A0A2Y9J946)
  2 5-aminolevulinate = porphobilinogen + 2 H2O + H(+) [RHEA:24064]
Step 2 of 4: hydroxymethylbilane synthase (EC 2.5.1.61). Genes: LOC111153864 (A0A2Y9K670)
  4 porphobilinogen + H2O = hydroxymethylbilane + 4 NH4(+) [RHEA:13185]
Step 3 of 4: uroporphyrinogen-III synthase (EC 4.2.1.75). Genes: LOC111145235 (A0A2Y9J7P2)
  hydroxymethylbilane = uroporphyrinogen III + H2O [RHEA:18965]
Step 4 of 4: uroporphyrinogen decarboxylase (EC 4.1.1.37). Genes: LOC111143003 (A0A2Y9IU56)
  uroporphyrinogen III + 4 H(+) = coproporphyrinogen III + 4 CO2 [RHEA:19865]
  uroporphyrinogen I + 4 H(+) = coproporphyrinogen I + 4 CO2 [RHEA:31239]

Sub-pathway: protoporphyrinogen-IX from coproporphyrinogen-III (O2 route)
Step 1 of 1: coproporphyrinogen oxidase (EC 1.3.3.3). Genes: LOC111148926 (A0A2Y9JKD5)
  coproporphyrinogen III + O2 + 2 H(+) = protoporphyrinogen IX + 2 CO2 + 2 H2O [RHEA:18257]

Sub-pathway: protoporphyrin-IX from protoporphyrinogen-IX
Step 1 of 1: protoporphyrinogen oxidase (EC 1.3.3.4). Genes: LOC111138936 (A0A2Y9IDF4)
  protoporphyrinogen IX + 3 O2 = protoporphyrin IX + 3 H2O2 [RHEA:25576]

Pathway: protoporphyrin-IX biosynthesis (porphyrin-containing compound metabolism) in Enhydra lutris kenyoni.
